# Phvul.003G254200 targets

Organism: Phaseolus vulgaris
Source: PlantRegMap
Method: promoter scan with the factor's binding motif, no further support

Genes with the motif in their promoter (125):
Phvul.007G096500, Phvul.004G157300, Phvul.009G104500, Phvul.007G222900, Phvul.008G135700, Phvul.002G212200, Phvul.011G023700, Phvul.002G211400, Phvul.001G019000, Phvul.009G075900, Phvul.003G155900, Phvul.002G308700, Phvul.003G263900, Phvul.001G170500, Phvul.002G285900, Phvul.009G104300, Phvul.003G210700, Phvul.009G067200, Phvul.006G014400, Phvul.008G042400, Phvul.009G080800, Phvul.006G143100, Phvul.004G027700, Phvul.010G136200, Phvul.003G153500,
Phvul.004G060400, Phvul.003G037100, Phvul.003G045600, Phvul.003G047800, Phvul.006G059000, Phvul.006G123500, Phvul.009G134000, Phvul.009G120900, Phvul.001G097400, Phvul.007G069700, Phvul.011G190900, Phvul.006G018700, Phvul.001G028900, Phvul.005G055400, Phvul.010G007300, Phvul.009G003200, Phvul.004G019800, Phvul.005G020000, Phvul.003G115900, Phvul.004G064000, Phvul.007G048700, Phvul.007G080900, Phvul.003G107400, Phvul.010G156800, Phvul.002G082400,
Phvul.003G059400, Phvul.011G116400, Phvul.007G037300, Phvul.008G074200, Phvul.006G186800, Phvul.011G012900, Phvul.007G224300, Phvul.001G247100, Phvul.008G046800, Phvul.009G252200, Phvul.009G025300, Phvul.008G148100, Phvul.009G258300, Phvul.008G252100, Phvul.004G012200, Phvul.007G137700, Phvul.008G060200, Phvul.007G048400, Phvul.008G148000, Phvul.006G014100, Phvul.008G290400, Phvul.010G146200, Phvul.009G225200, Phvul.007G068500, Phvul.009G090000,
Phvul.009G258200, Phvul.009G258100, Phvul.001G205000, Phvul.007G114500, Phvul.007G116000, Phvul.003G258400, Phvul.006G129700, Phvul.008G034200, Phvul.002G324300, Phvul.011G128100, Phvul.005G151100, Phvul.002G270700, Phvul.009G058100, Phvul.009G006300, Phvul.002G214600, Phvul.006G037200, Phvul.011G105800, Phvul.002G055800, Phvul.005G059600, Phvul.011G058800, Phvul.011G151700, Phvul.009G164100, Phvul.007G073300, Phvul.008G191800, Phvul.005G087400,
Phvul.001G007700, Phvul.001G221600, Phvul.011G138700, Phvul.002G092200, Phvul.002G204800, Phvul.003G102800, Phvul.006G204800, Phvul.004G063800, Phvul.008G025600, Phvul.003G131500, Phvul.008G258700, Phvul.006G150200, Phvul.005G106600, Phvul.009G113700, Phvul.008G245700, Phvul.003G155500, Phvul.001G104800, Phvul.002G281600, Phvul.011G020300, Phvul.008G009500, Phvul.004G115800, Phvul.010G001300, Phvul.009G248100, Phvul.008G018800, Phvul.005G073400
